Methylglyoxal Metabolism in Legionella israelensis Bercovier 4
Subsystem of EMBL GEMs Legionella israelensis Bercovier 4, a genome-scale metabolic model of Legionella israelensis Bercovier 4. It holds 3 reactions and 2 genes.
The model file names no subsystems; reactions are grouped by the subsystem or pathway that their identifiers have in BiGG, VMH, KEGG or MetaCyc, so a group may be only a fragment of its pathway.

1. Methylglyoxal synthase (MGSA), EC 4.2.3.3
   Dihydroxyacetone phosphate -> Methylglyoxal + Phosphate  (cytosol)
   Genes: WP_058500679.1 (can also be spontaneous)

2. L-Lactaldehyde:NADP+ 1-oxidoreductase (LALDO3), EC 1.2.1.49
   H+ + Methylglyoxal + NADPH -> L-Lactaldehyde + NADP+  (cytosol)

3. Lactoylglutathione lyase (LGTHL), EC 4.4.1.5
   Reduced glutathione + Methylglyoxal -> (R)-S-Lactoylglutathione  (cytosol)
   Genes: WP_058500447.1